A KEGG organism pathway
Organism: Brevundimonas vitis (Prokaryotes > Bacteria > Alphaproteobacteria > Brevundimonas)
Genes are placed on KEGG's reference pathway by orthology. The organism may not use every step.

Reactions
* Cyclohexane-1-carboxylate => trans-4-Hydroxycyclohexanecarboxylate. Cyclohexane-1-carboxylate + 2 Reduced ferredoxin + Oxygen + 2 H+ <=> trans-4-Hydroxycyclohexanecarboxylate + 2 Oxidized ferredoxin + H2O (R13327, EC 1.14.15.40). Catalysed by 3-phenylpropionate/trans-cinnamate dioxygenase ferredoxin reductase component: JIP62_06790; ferredoxin, 2Fe-2S: JIP62_11610.
* 3-Oxoadipyl-CoA => Succinyl-CoA + Acetyl-CoA. Succinyl-CoA + Acetyl-CoA <=> CoA + 3-Oxoadipyl-CoA (R00829, EC 2.3.1.16). Catalysed by acetyl-CoA acyltransferase: JIP62_11210, JIP62_11280, JIP62_12085.
* 3-Hydroxypimeloyl-CoA => 3-Oxopimeloyl-CoA. 3-Hydroxypimeloyl-CoA + NAD+ <=> 3-Oxopimeloyl-CoA + NADH + H+ (R05305, EC 1.1.1.35). Catalysed by 3-hydroxyacyl-CoA dehydrogenase / enoyl-CoA hydratase / 3-hydroxybutyryl-CoA epimerase: JIP62_06825; 3-hydroxyacyl-CoA dehydrogenase: JIP62_11110.
* 3-Oxopimeloyl-CoA => Glutaryl-CoA. 3-Oxopimeloyl-CoA + CoA <=> Glutaryl-CoA + Acetyl-CoA (R05586, EC 2.3.1.16). Catalysed by acetyl-CoA acyltransferase: JIP62_11210, JIP62_11280, JIP62_12085.
* Glutaryl-CoA => Crotonoyl-CoA. Glutaryl-CoA + Electron-transferring flavoprotein <=> Crotonoyl-CoA + Reduced electron-transferring flavoprotein + CO2 (R02488, EC 1.3.8.6). Catalysed by glutaryl-CoA dehydrogenase: JIP62_10110.
* Crotonoyl-CoA => (S)-3-Hydroxybutanoyl-CoA. (S)-3-Hydroxybutanoyl-CoA <=> Crotonoyl-CoA + H2O (R03026, EC 4.2.1.17). Catalysed by 3-hydroxyacyl-CoA dehydrogenase / enoyl-CoA hydratase / 3-hydroxybutyryl-CoA epimerase: JIP62_06825.
* (S)-3-Hydroxybutanoyl-CoA => Acetoacetyl-CoA. (S)-3-Hydroxybutanoyl-CoA + NADP+ <=> Acetoacetyl-CoA + NADPH + H+ (R01976, EC 1.1.1.157). Catalysed by 3-hydroxybutyryl-CoA dehydrogenase: JIP62_10230.
* Acetoacetyl-CoA => Acetyl-CoA. 2 Acetyl-CoA <=> CoA + Acetoacetyl-CoA (R00238, EC 2.3.1.16, 2.3.1.9). Catalysed by acetyl-CoA C-acetyltransferase: JIP62_11280, JIP62_12085, JIP62_06820, JIP62_10125, JIP62_14500; acetyl-CoA acyltransferase: JIP62_11210, JIP62_11280, JIP62_12085.

The pathway described above: Benzoate degradation - Brevundimonas vitis
KEGG pathway bvit00362
Class: Metabolism > Xenobiotics biodegradation and metabolism
